A KEGG organism pathway
Organism: Natator depressus (flatback sea turtle) (Eukaryotes > Animals > Reptiles > Testudines)
The steps and any description are KEGG's general ones. This genome's genes are matched to them by orthology.
Only part of this genome's gene assignments is listed here.

## Interactions and regulation (reference wiring, genes placed by orthology)
SLC8A2 group (SLC8A2, SLC8A1, SLC8A3, 141990555 [SLC8A]) is linked to Sodium cation and Calcium cation (relation type not given).
Calcium cation is linked to PLCD3/PLCD1/PLCD4 and MCU (relation type not given).
PLCD3/PLCD1/PLCD4 is linked to ITPR1/ITPR2 via D-myo-Inositol 1,4,5-trisphosphate.
PLCD3/PLCD1/PLCD4 is linked to PRKCA/PRKCB/PRKCG via Diacylglycerol.
ITPR1/ITPR2 is linked to Calcium cation (relation type not given).
PRKCA/PRKCB/PRKCG is linked to Calcium cation (relation type not given).
CHRM1 group (CHRM1, CHRM3, CHRM5, ADRB1, ADRB2, DRD1, HRH2, HTR5A, HTR6, HTR7, ADORA2A, ADORA2B, DRD5, 141986872 [HRH2], 141995809 [HTR5], 141986019 [HTR7], 141978255 [DRD5]) activates GNAS/GNAL.
GNAS/GNAL activates ADCY1 group (ADCY1, ADCY2, ADCY3, ADCY4, ADCY7, ADCY8, ADCY9).
STIM1/STIM2 activates ORAI3/ORAI2.
ORAI3/ORAI2 is linked to Calcium cation (relation type not given).
PLN inhibits ATP2A1/ATP2A2/ATP2A3.
ATP2A1/ATP2A2/ATP2A3 is linked to Calcium cation (relation type not given).
SLN inhibits ATP2A1/ATP2A2/ATP2A3.
The complex of VDAC1/VDAC2/VDAC3 + PPIF + SLC25A31 group (SLC25A31, SLC25A4, SLC25A5, SLC25A6) is linked to Calcium cation (relation type not given).
TNNC2 is linked to Calcium cation (relation type not given).
CACNA1C group (CACNA1C, CACNA1D, CACNA1F, CACNA1S) is linked to Calcium cation (relation type not given).
CACNA1C group activates RYR1/RYR2/RYR3.
RYR1/RYR2/RYR3 is linked to Calcium cation (relation type not given).
CACNA1A/CACNA1B/CACNA1E is linked to Calcium cation (relation type not given).
CACNA1G/CACNA1H/CACNA1I is linked to Calcium cation (relation type not given).
GRIN1 group (GRIN1, GRIN2A, GRIN2C, GRIN2D, GRIN3A, GRIN3B, P2RX3, P2RX4, P2RX5, P2RX7, 141999287 [P2RX2]) is linked to Calcium cation (relation type not given).
PHKG2 group (PHKG2, PHKG1, PHKA1, PHKA2, PHKB) binds CALM3 group (CALM3, CALM2, CALM1, CALML4, CALML6, 141980937 [CALM], 141990547 [CALM]).
CALM3 group activates MYLK4 group (MYLK4, MYLK, MYLK3, MYLK2, 141978444 [MYLK]), PDE1B/PDE1C/PDE1A and ADCY1/ADCY3/ADCY8.
CALM3 group is linked to Calcium cation (relation type not given).
CALM3 group binds NOS1/NOS2/NOS3.
PPP3CC group (PPP3CC, PPP3CA, PPP3CB, PPP3R1) binds CALM3 group.
PPP3CC group activates NFATC1 group (NFATC1, NFATC2, NFATC3, NFATC4) by dephosphorylation.
CAMK1G group (CAMK1G, CAMK1D, CAMK1, CAMK2B, CAMK2D, CAMK2G, CAMK2A, CAMK4, 141977656 [CAMK4]) binds CALM3 group.
EGF group (EGF, PDGFA, PDGFB, PDGFC, PDGFD, FGF1, FGF2, FGF22, FGF17, FGF6, FGF5, FGF20, FGF10, FGF4, FGF3, FGF9, FGF8, FGF18, FGF16, FGF7, FGF19, FGF23, VEGFA, VEGFB, VEGFD, VEGFC, NGF, HGF, MST1, GDNF, 141987005 [FGF]) activates EGFR group (EGFR, ERBB2, ERBB3, ERBB4, PDGFRA, PDGFRB, FGFR1, FGFR2, FGFR3, FGFR4, FLT1, FLT4, KDR, NTRK1, NTRK2, NTRK3, MET, MST1R, RET, 141993114 [FLT1]).
EGFR group activates PLCG1/PLCG2/141982047 [PLCG1].
PLCG1/PLCG2/141982047 [PLCG1] is linked to ITPR1/ITPR2 via D-myo-Inositol 1,4,5-trisphosphate.
PLCG1/PLCG2/141982047 [PLCG1] is linked to PRKCA/PRKCB/PRKCG via Diacylglycerol.
F2R group (F2R, BDKRB2, CHRM1, CHRM2, CHRM3, ADRA1A, ADRA1B, ADRA1D, HRH1, HTR2A, HTR2C, HTR2B, AGTR1, GRPR, CCKAR, CCKBR, CXCR4, EDNRA, NTSR1, AVPR1A, AVPR1B, OXTR, PTGER1, PTGER3, PTGFR, TBXA2R, PTAFR, CYSLTR1, GRM5, 141978094 [TACR1], 141997540 [LTB4R2]) activates GNA11/GNA15/141987660 [GNAQ].
GNA11/GNA15/141987660 [GNAQ] activates PLCB4 group (PLCB4, PLCB1, PLCB2, PLCB3).
PLCB4 group is linked to ITPR1/ITPR2 via D-myo-Inositol 1,4,5-trisphosphate.
PLCB4 group is linked to PRKCA/PRKCB/PRKCG via Diacylglycerol.
PLCE1 is linked to ITPR1/ITPR2 via D-myo-Inositol 1,4,5-trisphosphate.
PLCE1 is linked to PRKCA/PRKCB/PRKCG via Diacylglycerol.
PLCE1 is linked to 3',5'-Cyclic AMP (relation type not given).
PLCZ1 is linked to ITPR1/ITPR2 via D-myo-Inositol 1,4,5-trisphosphate.
PLCZ1 is linked to PRKCA/PRKCB/PRKCG via Diacylglycerol.
CASQ1 binds the complex of TRDN + ASPH + RYR1/RYR2/RYR3.
PTK2B is linked to Calcium cation (relation type not given).
141986762 [CD38] is linked to RYR1/RYR2/RYR3 via Cyclic ADP-ribose.
141986762 [CD38] is linked to ATP and NADH (relation type not given).
141986762 [CD38] is linked to TPCN1/TPCN2 via Nicotinic acid adenine dinucleotide phosphate.
TPCN1/TPCN2 is linked to Calcium cation (relation type not given).
SPHK2/SPHK1 is linked to Sphingosine 1-phosphate (relation type not given).
1-Phosphatidyl-1D-myo-inositol 3,5-bisphosphate is linked to TPCN1/TPCN2 and MCOLN1/141975188 [MCOLN1] (relation type not given).
MCOLN1/141975188 [MCOLN1] is linked to Calcium cation (relation type not given).
ITPKB/ITPKA is linked to Calcium cation (relation type not given).

## Genes
ASPH (141982337): aspartate beta-hydroxylase [K00476; EC 1.14.11.16]
PHKG2 (141988559): phosphorylase kinase gamma subunit [K00871; EC 2.7.11.19]
PHKG1 (142000292): phosphorylase kinase gamma subunit [K00871; EC 2.7.11.19]
141978444: myosin-light-chain kinase [K00907; EC 2.7.11.18]
MYLK4 (141982667): myosin-light-chain kinase [K00907; EC 2.7.11.18]
MYLK (141995769): myosin-light-chain kinase [K00907; EC 2.7.11.18]
MYLK3 (141996556): myosin-light-chain kinase [K00907; EC 2.7.11.18]
MYLK2 (141997334): myosin-light-chain kinase [K00907; EC 2.7.11.18]
ITPKB (141985237): 1D-myo-inositol-triphosphate 3-kinase [K00911; EC 2.7.1.127]
ITPKA (141990089): 1D-myo-inositol-triphosphate 3-kinase [K00911; EC 2.7.1.127]
141982047: phosphatidylinositol phospholipase C, gamma-1 [K01116; EC 3.1.4.11]
PLCG1 (141997783): phosphatidylinositol phospholipase C, gamma-1 [K01116; EC 3.1.4.11]
141986762: ADP-ribosyl cyclase 1 [K01242; EC 3.2.2.6, 2.4.99.20]
CALM3 (141976738): calmodulin [K02183]
141980937: calmodulin [K02183]
CALM2 (141985364): calmodulin [K02183]
CALM1 (141989431): calmodulin [K02183]
141990547: calmodulin [K02183]
CALML4 (141995423): calmodulin [K02183]
CALML6 (142000869): calmodulin [K02183]
NGF (141975524): nerve growth factor, beta [K02582]
PRKCA (141998277): classical protein kinase C alpha type [K02677; EC 2.7.11.13]
NTRK1 (141977014): neurotrophic tyrosine kinase receptor type 1 [K03176; EC 2.7.10.1]
F2R (141987399): coagulation factor II (thrombin) receptor [K03914]
BDKRB2 (141990182): bradykinin receptor B2 [K03916]
CHRM1 (141990581): muscarinic acetylcholine receptor M1 [K04129]
CHRM2 (141977990): muscarinic acetylcholine receptor M2 [K04130]
CHRM3 (141984111): muscarinic acetylcholine receptor M3 [K04131]
CHRM5 (141989284): muscarinic acetylcholine receptor M5 [K04133]
ADRA1A (141978106): adrenergic receptor alpha-1A [K04135]
ADRA1B (141992047): adrenergic receptor alpha-1B [K04136]
ADRA1D (141986877): adrenergic receptor alpha-1D [K04137]
ADRB1 (141991719): adrenergic receptor beta-1 [K04141]
ADRB2 (141992035): adrenergic receptor beta-2 [K04142]
DRD1 (141992011): dopamine receptor D1 [K04144]
HRH1 (141990678): histamine receptor H1 [K04149]
141986872: histamine receptor H2 [K04150]
HRH2 (141991842): histamine receptor H2 [K04150]
HTR2A (141982059): 5-hydroxytryptamine receptor 2 [K04157]
HTR2C (141993289): 5-hydroxytryptamine receptor 2 [K04157]
HTR2B (141993338): 5-hydroxytryptamine receptor 2 [K04157]
HTR5A (141981798): 5-hydroxytryptamine receptor 5 [K04161]
141995809: 5-hydroxytryptamine receptor 5 [K04161]
HTR6 (142000761): 5-hydroxytryptamine receptor 6 [K04162]
141986019: 5-hydroxytryptamine receptor 7 [K04163]
HTR7 (141991042): 5-hydroxytryptamine receptor 7 [K04163]
AGTR1 (141993417): angiotensin II receptor type 1 [K04166]
GRPR (141983195): gastrin-releasing peptide receptor [K04169]
CXCR4 (141995560): C-X-C chemokine receptor type 4 [K04189]
CCKAR (141985952): cholecystokinin A receptor [K04194]
CCKBR (141993826): cholecystokinin B receptor [K04195]
EDNRA (141986461): endothelin receptor type A [K04197]
NTSR1 (141997302): neurotensin receptor 1 [K04211]
141978094: tachykinin receptor 1 [K04222]
AVPR1A (141986808): arginine vasopressin receptor 1A [K04226]
AVPR1B (141975812): arginine vasopressin receptor 1B [K04227]
OXTR (141991390): oxytocin receptor [K04229]
PTGER1 (141975160): prostaglandin E receptor 1 [K04258]
PTGER3 (141992437): prostaglandin E receptor 3 [K04260]
PTGFR (141992410): prostaglandin F receptor [K04262]
TBXA2R (141977689): thromboxane A2 receptor [K04264]
ADORA2A (141999261): adenosine receptor A2a [K04266]
ADORA2B (142000531): adenosine receptor A2b [K04267]
PTAFR (141974604): platelet-activating factor receptor [K04279]
141997540: leukotriene B4 receptor 2 [K04297]
CYSLTR1 (141993578): cysteinyl leukotriene receptor 1 [K04322]
CACNA1A (141975024): voltage-dependent calcium channel P/Q type alpha-1A [K04344]
PPP3CC (141978228): serine/threonine-protein phosphatase 2B catalytic subunit [K04348; EC 3.1.3.16]
PPP3CA (141986302): serine/threonine-protein phosphatase 2B catalytic subunit [K04348; EC 3.1.3.16]
PPP3CB (141990805): serine/threonine-protein phosphatase 2B catalytic subunit [K04348; EC 3.1.3.16]
EGF (141986342): epidermal growth factor [K04357]
FGF22 (141977778): fibroblast growth factor [K04358]
FGF17 (141978137): fibroblast growth factor [K04358]
FGF6 (141985002): fibroblast growth factor [K04358]
FGF5 (141985765): fibroblast growth factor [K04358]
FGF20 (141986632): fibroblast growth factor [K04358]
141987005: fibroblast growth factor [K04358]
FGF10 (141988097): fibroblast growth factor [K04358]
FGF4 (141990031): fibroblast growth factor [K04358]
FGF3 (141990032): fibroblast growth factor [K04358]
FGF9 (141990759): fibroblast growth factor [K04358]
FGF8 (141991746): fibroblast growth factor [K04358]
FGF18 (141992788): fibroblast growth factor [K04358]
FGF16 (141993607): fibroblast growth factor [K04358]
FGF7 (141995287): fibroblast growth factor [K04358]
PDGFA (141994833): platelet-derived growth factor subunit A [K04359]
NTRK2 (141987646): neurotrophic tyrosine kinase receptor type 2 [K04360; EC 2.7.10.1]
EGFR (141982850): epidermal growth factor receptor [K04361; EC 2.7.10.1]
FGFR1 (141978229): fibroblast growth factor receptor 1 [K04362; EC 2.7.10.1]
PDGFRA (141986656): platelet-derived growth factor receptor alpha [K04363; EC 2.7.10.1]
NFATC1 (141981482): nuclear factor of activated T-cells, cytoplasmic 1 [K04446]
CAMK2B (141978260): calcium/calmodulin-dependent protein kinase (CaM kinase) II [K04515; EC 2.7.11.17]
CAMK2D (141986352): calcium/calmodulin-dependent protein kinase (CaM kinase) II [K04515; EC 2.7.11.17]
CAMK2G (141990814): calcium/calmodulin-dependent protein kinase (CaM kinase) II [K04515; EC 2.7.11.17]
CAMK2A (141991896): calcium/calmodulin-dependent protein kinase (CaM kinase) II [K04515; EC 2.7.11.17]
GRM5 (141989557): metabotropic glutamate receptor 5 [K04604]
GNAS (141997408): guanine nucleotide-binding protein G(s) subunit alpha [K04632]
GNAL (141982499): guanine nucleotide-binding protein G(olf) subunit alpha [K04633]
141987660: guanine nucleotide-binding protein G(q) subunit alpha [K04634]
GNA11 (141977885): guanine nucleotide-binding protein subunit alpha-11 [K04635]
GNA15 (141977978): guanine nucleotide-binding protein subunit alpha-15 [K04637]
SPHK2 (141976274): sphingosine kinase [K04718; EC 2.7.1.91]
SPHK1 (141998807): sphingosine kinase [K04718; EC 2.7.1.91]
CACNA1B (141999784): voltage-dependent calcium channel N type alpha-1B [K04849]
CACNA1C (141977328): voltage-dependent calcium channel L type alpha-1C [K04850]
CACNA1D (141990509): voltage-dependent calcium channel L type alpha-1D [K04851]
CACNA1E (141992234): voltage-dependent calcium channel R type alpha-1E [K04852]
CACNA1F (141980381): voltage-dependent calcium channel L type alpha-1F [K04853]
CACNA1G (141998676): voltage-dependent calcium channel T type alpha-1G [K04854]
CACNA1H (141994743): voltage-dependent calcium channel T type alpha-1H [K04855]
CACNA1I (141980359): voltage-dependent calcium channel T type alpha-1I [K04856]
CACNA1S (141975451): voltage-dependent calcium channel L type alpha-1S [K04857]
ITPR1 (141990405): inositol 1,4,5-triphosphate receptor type 1 [K04958]
ITPR2 (141976301): inositol 1,4,5-triphosphate receptor type 2 [K04959]
RYR1 (141976777): ryanodine receptor 1 [K04961]
RYR2 (141985115): ryanodine receptor 2 [K04962]
RYR3 (141989287): ryanodine receptor 3 [K04963]
141975188: mucolipin 1 [K04992]
MCOLN1 (141975263): mucolipin 1 [K04992]
ERBB2 (141978695): receptor tyrosine-protein kinase erbB-2 [K05083; EC 2.7.10.1]
ERBB3 (141975061): receptor tyrosine-protein kinase erbB-3 [K05084; EC 2.7.10.1]
ERBB4 (141996180): receptor tyrosine-protein kinase erbB-4 [K05085; EC 2.7.10.1]
PDGFRB (141991899): platelet-derived growth factor receptor beta [K05089; EC 2.7.10.1]
FGFR2 (141991127): fibroblast growth factor receptor 2 [K05093; EC 2.7.10.1]
FGFR3 (141986842): fibroblast growth factor receptor 3 [K05094; EC 2.7.10.1]
FGFR4 (141991820): fibroblast growth factor receptor 4 [K05095; EC 2.7.10.1]
FLT1 (141990999): FMS-like tyrosine kinase 1 [K05096; EC 2.7.10.1]
141993114: FMS-like tyrosine kinase 1 [K05096; EC 2.7.10.1]
FLT4 (141991906): FMS-like tyrosine kinase 4 [K05097; EC 2.7.10.1]
KDR (141986654): kinase insert domain protein receptor [K05098; EC 2.7.10.1]
MET (141980740): proto-oncogene tyrosine-protein kinase Met [K05099; EC 2.7.10.1]
MST1R (141991540): macrophage-stimulating 1 receptor [K05100; EC 2.7.10.1]
NTRK3 (141995347): neurotrophic tyrosine kinase, receptor type 3 [K05101; EC 2.7.10.1]
RET (141990893): proto-oncogene tyrosine-protein kinase Ret [K05126; EC 2.7.10.1]
GRIN1 (141999808): glutamate receptor ionotropic, NMDA 1 [K05208]
GRIN2A (141994934): glutamate receptor ionotropic, NMDA 2A [K05209]
GRIN2C (141998301): glutamate receptor ionotropic, NMDA 2C [K05211]
GRIN2D (141976281): glutamate receptor ionotropic, NMDA 2D [K05212]
GRIN3A (141987794): glutamate receptor ionotropic, NMDA 3A [K05213]
GRIN3B (141977899): glutamate receptor ionotropic, NMDA 3B [K05214]
141999287: P2X purinoceptor 2 [K05216]
P2RX3 (141988668): P2X purinoceptor 3 [K05217]
P2RX4 (141999430): P2X purinoceptor 4 [K05218]
P2RX5 (142000408): P2X purinoceptor 5 [K05219]
P2RX7 (141999428): P2X purinoceptor 7 [K05220]
VEGFA (141985181): vascular endothelial growth factor A [K05448]
VEGFB (141990558): vascular endothelial growth factor A [K05448]
VEGFD (141983168): vascular endothelial growth factor C/D [K05449]
VEGFC (141985887): vascular endothelial growth factor C/D [K05449]
PDGFC (141986508): platelet derived growth factor C/D [K05450]
PDGFD (141990235): platelet derived growth factor C/D [K05450]
GDNF (141988084): glial cell derived neurotrophic factor [K05452]
HGF (141987375): hepatocyte growth factor [K05460]
141978255: dopamine receptor D5 [K05840]
DRD5 (141985976): dopamine receptor D5 [K05840]
SLC8A2 (141976307): solute carrier family 8 (sodium/calcium exchanger) [K05849]
SLC8A1 (141985594): solute carrier family 8 (sodium/calcium exchanger) [K05849]
SLC8A3 (141989168): solute carrier family 8 (sodium/calcium exchanger) [K05849]
141990555: solute carrier family 8 (sodium/calcium exchanger) [K05849]
PLN (141984858): phospholamban [K05852]
ATP2A1 (141989788): P-type Ca2+ transporter type 2A [K05853; EC 7.2.2.10]
ATP2A2 (141999322): P-type Ca2+ transporter type 2A [K05853; EC 7.2.2.10]
ATP2A3 (142000482): P-type Ca2+ transporter type 2A [K05853; EC 7.2.2.10]
PLCD3 (141978605): phosphatidylinositol phospholipase C, delta [K05857; EC 3.1.4.11]
PLCD1 (141983334): phosphatidylinositol phospholipase C, delta [K05857; EC 3.1.4.11]
PLCD4 (141995711): phosphatidylinositol phospholipase C, delta [K05857; EC 3.1.4.11]
PLCB4 (141985487): phosphatidylinositol phospholipase C, beta [K05858; EC 3.1.4.11]
PLCB1 (141985489): phosphatidylinositol phospholipase C, beta [K05858; EC 3.1.4.11]
PLCB2 (141989270): phosphatidylinositol phospholipase C, beta [K05858; EC 3.1.4.11]
PLCB3 (141990556): phosphatidylinositol phospholipase C, beta [K05858; EC 3.1.4.11]
PLCG2 (141996641): phosphatidylinositol phospholipase C, gamma-2 [K05859; EC 3.1.4.11]
PLCE1 (141991048): phosphatidylinositol phospholipase C, epsilon [K05860; EC 3.1.4.11]
PLCZ1 (141977007): phosphatidylinositol phospholipase C, zeta [K05861; EC 3.1.4.11]
VDAC1 (141991966): voltage-dependent anion channel protein 1 [K05862]
SLC25A31 (141985829): solute carrier family 25 (mitochondrial adenine nucleotide translocator), member 4/5/6/31 [K05863]
SLC25A4 (141986604): solute carrier family 25 (mitochondrial adenine nucleotide translocator), member 4/5/6/31 [K05863]
SLC25A5 (141993625): solute carrier family 25 (mitochondrial adenine nucleotide translocator), member 4/5/6/31 [K05863]
SLC25A6 (141995157): solute carrier family 25 (mitochondrial adenine nucleotide translocator), member 4/5/6/31 [K05863]
141977656: calcium/calmodulin-dependent protein kinase IV [K05869; EC 2.7.11.17]
CAMK4 (141987532): calcium/calmodulin-dependent protein kinase IV [K05869; EC 2.7.11.17]
PTK2B (141984359): focal adhesion kinase 2 [K05871; EC 2.7.10.2]
PPP3R1 (141985439): serine/threonine-protein phosphatase 2B regulatory subunit [K06268]
PHKA1 (141994171): phosphorylase kinase alpha/beta subunit [K07190]
PHKA2 (141996043): phosphorylase kinase alpha/beta subunit [K07190]
PHKB (141996547): phosphorylase kinase alpha/beta subunit [K07190]
ADCY1 (141982835): adenylate cyclase 1 [K08041; EC 4.6.1.1]
ADCY2 (141982733): adenylate cyclase 2 [K08042; EC 4.6.1.1]
ADCY3 (141984368): adenylate cyclase 3 [K08043; EC 4.6.1.1]
ADCY4 (141997537): adenylate cyclase 4 [K08044; EC 4.6.1.1]
ADCY7 (141996533): adenylate cyclase 7 [K08047; EC 4.6.1.1]
ADCY8 (141982098): adenylate cyclase 8 [K08048; EC 4.6.1.1]
ADCY9 (141995006): adenylate cyclase 9 [K08049; EC 4.6.1.1]
CAMK1G (141975576): calcium/calmodulin-dependent protein kinase I [K08794; EC 2.7.11.17]
CAMK1D (141980897): calcium/calmodulin-dependent protein kinase I [K08794; EC 2.7.11.17]
CAMK1 (141990313): calcium/calmodulin-dependent protein kinase I [K08794; EC 2.7.11.17]
PPIF (141990886): peptidyl-prolyl isomerase F (cyclophilin D) [K09565; EC 5.2.1.8]
TNNC2 (141997843): troponin C, skeletal muscle [K12042]
NOS1 (141999472): nitric-oxide synthase, brain [K13240; EC 1.14.13.39]
NOS2 (142000620): nitric-oxide synthase, inducible [K13241; EC 1.14.13.39]
NOS3 (141981976): nitric-oxide synthase, endothelial [K13242; EC 1.14.13.39]
PDE1B (141974833): calcium/calmodulin-dependent 3',5'-cyclic nucleotide phosphodiesterase [K13755; EC 3.1.4.17]
PDE1C (141982892): calcium/calmodulin-dependent 3',5'-cyclic nucleotide phosphodiesterase [K13755; EC 3.1.4.17]
PDE1A (141996042): calcium/calmodulin-dependent 3',5'-cyclic nucleotide phosphodiesterase [K13755; EC 3.1.4.17]
TPCN2 (141989010): two pore calcium channel protein 2 [K14077]
VDAC2 (141990878): voltage-dependent anion channel protein 2 [K15040]
VDAC3 (141978110): voltage-dependent anion channel protein 3 [K15041]
ORAI3 (141989818): calcium release-activated calcium channel protein 2 [K16057]
ORAI2 (142000371): calcium release-activated calcium channel protein 2 [K16057]
STIM1 (141988408): stromal interaction molecule 1 [K16059]
TPCN1 (141999213): two pore calcium channel protein 1 [K16896]
NFATC2 (141997590): nuclear factor of activated T-cells, cytoplasmic 2 [K17332]
NFATC3 (141996506): nuclear factor of activated T-cells, cytoplasmic 3 [K17333]
NFATC4 (141996980): nuclear factor of activated T-cells, cytoplasmic 4 [K17334]
PDGFB (141980084): platelet-derived growth factor subunit B [K17386]
STIM2 (141986728): stromal interaction molecule 2 [K18196]
FGF1 (141992754): fibroblast growth factor 1 [K18496]
FGF2 (141986390): fibroblast growth factor 2 [K18497]
PRKCB (141994701): classical protein kinase C beta type [K19662; EC 2.7.11.13]
PRKCG (141976902): classical protein kinase C gamma type [K19663; EC 2.7.11.13]
MCU (141991006): calcium uniporter protein, mitochondrial [K20858]
FGF23 (141985007): fibroblast growth factor 23 [K22428]
FGF19 (141990030): fibroblast growth factor 19 [K22603]
SLN (141981744): sarcolipin [K22642]
MST1 (141991315): hepatocyte growth factor-like protein [K23441]
TRDN (141984876): triadin [K23449]
CASQ1 (141977033): calsequestrin 1 [K23468]

Name of this pathway: Calcium signaling pathway - Natator depressus (flatback sea turtle)
KEGG pathway nds04020
Class: Environmental Information Processing > Signal transduction
